Sesquiterpenoid and triterpenoid biosynthesis - Haloferax mediterranei
KEGG pathway hme00909
Organism: Haloferax mediterranei (Prokaryotes > Archaea > Methanobacteriota > Haloferax)
The steps and any description are KEGG's general ones. This genome's genes are matched to them by orthology.
Class: Metabolism > Metabolism of terpenoids and polyketides

[Reactions]
  trans,trans-Farnesyl diphosphate => Presqualene diphosphate. 2 trans,trans-Farnesyl diphosphate <=> Diphosphate + Presqualene diphosphate (R00702, EC 2.5.1.21). Catalysed by farnesyl-diphosphate farnesyltransferase: fdfT (HFX_1151).
  Presqualene diphosphate => Squalene. Presqualene diphosphate + NADPH + H+ <=> Diphosphate + Squalene + NADP+ (R02872, EC 2.5.1.21). Catalysed by farnesyl-diphosphate farnesyltransferase: fdfT.
